FMN biosynthesis in Actinacidiphila yanglinensis

Class: Cofactor biosynthesis. Proteins placed by automatic annotation (unreviewed entries).

Sub-pathway: FMN from riboflavin (ATP route)
Step 1 of 1: riboflavin kinase (EC 2.7.1.26); FAD synthase (EC 2.7.7.2). Genes: SAMN05216223_126128 (A0A1H6E6T0)
  riboflavin + ATP = FMN + ADP + H(+) [RHEA:14357]
  FMN + ATP + H(+) = FAD + diphosphate [RHEA:17237]
